N-Glycan biosynthesis in Chlamydomonas reinhardtii
Subsystem of Path2Models BMID000000140487, a genome-scale metabolic model of Chlamydomonas reinhardtii. It holds 18 reactions and 21 genes.
The model assigns no subsystems; reactions are grouped by the KEGG pathway of their KEGG reaction, so a group may be only a fragment of its pathway. Arrows are two-way because the pipeline did not curate directions.

- H2O + Dolichyl diphosphate <=> 2 H(+) + Dolichyl phosphate + phosphate in the intracellular. Dolichyl-diphosphate phosphohydrolase (EC 3.6.1.43), encoded by CHLRE_06g295250v5 [CHLREDRAFT_194530]. KEGG R01004.
- H(+) + GDP-alpha-D-mannose + Dolichyl phosphate <=> Dolichyl phosphate D-mannose + GDP(2-) in the intracellular. GDPmannose:dolichyl-phosphate O-beta-D-mannosyltransferase (EC 2.4.1.83), encoded by CHLRE_09g392245v5 [CHLREDRAFT_191380] or CHLRE_03g150950v5 [CHLREDRAFT_138210]. KEGG R01009.
- GDP-alpha-D-mannose + MNXM9326 <=> GDP(2-) + (alpha-D-Mannosyl)4-beta-D-mannosyl-diacetylchitobiosyldiphosphodolichol in the intracellular. glycosyl transferase family 1 protein (EC 2.4.1.131), encoded by CHLRE_01g058521v5 [CHLREDRAFT_19999]. KEGG R06128.
- GDP(2-) + alpha-D-Mannosyl-beta-D-mannosyl-diacetylchitobiosyldiphosphodolichol <=> beta-D-Mannosyldiacetylchitobiosyldiphosphodolichol + GDP-alpha-D-mannose in the intracellular. GDPmannose:glycolipid 1,3-alpha-D-mannosyltransferase (EC 2.4.1.132), encoded by CHLRE_02g095147v5 [CHLREDRAFT_122195]. KEGG R05002, R05973.
- GDP(2-) + beta-D-Mannosyldiacetylchitobiosyldiphosphodolichol <=> N,N'-Diacetylchitobiosyldiphosphodolichol + GDP-alpha-D-mannose in the intracellular. GDPmannose:chitobiosyldiphosphodolichol beta-D-mannosyltransferase (EC 2.4.1.142), encoded by CHLRE_12g516550v5 [CHLREDRAFT_108570]. KEGG R04502, R05972.
- H(+) + UDP + N,N'-Diacetylchitobiosyldiphosphodolichol <=> UDP-N-acetyl-alpha-D-glucosamine(2-) + N-Acetyl-D-glucosaminyldiphosphodolichol in the intracellular. UDP-N-acetyl-D-glucosamine:N-acetyl-D-glucosaminyl diphosphodolichol N-acetyl-D-glucosaminyltransferase (EC 2.4.1.141), encoded by CHLRE_16g669950v5 [CHLREDRAFT_177895] or CHLRE_13g585850v5 [CHLREDRAFT_182754]. KEGG R04494, R05970.
- UDP-N-acetyl-alpha-D-glucosamine(2-) + Dolichyl phosphate <=> UMP(2-) + N-Acetyl-D-glucosaminyldiphosphodolichol in the intracellular. UDP-N-acetyl-D-glucosamine:dolichyl-phosphate N-acetyl-D-glucosamine phosphotransferase (EC 2.7.8.15), encoded by CHLRE_16g663100v5 [CHLREDRAFT_139119]. KEGG R01007, R05969.
- GDP-alpha-D-mannose + MNXM9296 <=> GDP(2-) + MNXM9326 in the intracellular. GDP-mannose:glycolipid 1,2-alpha-D-mannosyltransferase (EC 2.4.1.131), encoded by CHLRE_01g058521v5 [CHLREDRAFT_19999]. KEGG R06127.
- GDP(2-) + MNXM9296 <=> alpha-D-Mannosyl-beta-D-mannosyl-diacetylchitobiosyldiphosphodolichol + GDP-alpha-D-mannose in the intracellular. GDP-D-mannose:D-Man-alpha-(1->3)-D-Man-beta-(1->4)-D-GlcNAc-beta-(1->4)-D-GlcNAc-diphosphodolichol alpha-6-mannosyltransferase (EC 2.4.1.257), encoded by CHLRE_02g095147v5 [CHLREDRAFT_122195]. KEGG R06238.
- Dolichyl phosphate + MNXM9336 <=> (alpha-D-Mannosyl)8-beta-D-mannosyl-diacetylchitobiosyldiphosphodolichol + Dolichyl beta-D-glucosyl phosphate in the intracellular. R06262_c (EC 2.4.1.267), encoded by CHLRE_16g690150v5 [CHLREDRAFT_36194]. KEGG R06262.
- UDP + Dolichyl beta-D-glucosyl phosphate <=> UDP-D-glucose(2-) + Dolichyl phosphate in the intracellular. UDPglucose:dolichyl-phosphate beta-D-glucosyltransferase (EC 2.4.1.117), encoded by CHLRE_16g652850v5 [CHLREDRAFT_18353]. KEGG R01005.
- Dolichyl phosphate + MNXM9258 <=> Dolichyl beta-D-glucosyl phosphate + MNXM9336 in the intracellular. R06263_c (EC 2.4.1.265), encoded by CHLRE_09g414250v5 [CHLREDRAFT_104640]. KEGG R06263.
- H2O + Dolichyl beta-D-glucosyl phosphate <=> H(+) + D-glucopyranose + Dolichyl phosphate in the intracellular. Dolichyl-beta-D-glucosyl-phosphate dolichylphosphohydrolase (EC 3.1.4.48), encoded by CHLRE_16g652850v5 [CHLREDRAFT_18353]. KEGG R01006.
- H2O + MNXM9298 <=> D-glucopyranose + MNXM9295 in the intracellular. MNXR16404_i (EC 3.2.1.84), encoded by CHLRE_03g190500v5 [CHLREDRAFT_128630]. KEGG R05980.
- H2O + MNXM9295 <=> D-glucopyranose + MNXM6479 in the intracellular. MNXR16405_i (EC 3.2.1.84), encoded by CHLRE_03g190500v5 [CHLREDRAFT_128630]. KEGG R05981.
- 4 H2O + MNXM6479 <=> 4 D-mannopyranose + MNXM9328 in the intracellular. R05982_c (EC 3.2.1.113), encoded by CHLRE_07g336600v5 [CHLREDRAFT_178232]. KEGG R05982.
- H2O + MNXM9288 <=> D-glucopyranose + MNXM9298 in the intracellular. MNXR16403_i (EC 3.2.1.106), encoded by CHLRE_13g579734v5 [CHLREDRAFT_113687]. KEGG R05979.
- Dolichyl diphosphate + MNXM9288 <=> Protein asparagine + MNXM9308 in the intracellular. R05976_c (EC 2.4.99.18), encoded by CHLRE_07g330100v5 [CHLREDRAFT_127991] or CHLRE_14g614100v5 [CHLREDRAFT_121156] or CHLRE_12g523300v5 [CHLREDRAFT_131340] or CHLRE_02g108400v5 [CHLREDRAFT_141763] or CHLRE_08g368450v5 [CHLREDRAFT_175668] or CHLRE_16g675602v5 [CHLREDRAFT_196082]. KEGG R05976.

Genes: CHLRE_16g669950v5, CHLRE_13g585850v5, CHLRE_09g392245v5, CHLRE_03g150950v5, CHLRE_16g690150v5, CHLRE_06g295250v5, CHLRE_07g336600v5, CHLRE_03g190500v5, CHLRE_13g579734v5, CHLRE_01g058521v5, CHLRE_07g330100v5, CHLRE_14g614100v5, CHLRE_12g523300v5, CHLRE_02g108400v5, CHLRE_08g368450v5, CHLRE_16g675602v5, CHLRE_16g652850v5, CHLRE_02g095147v5, CHLRE_12g516550v5, CHLRE_16g663100v5, CHLRE_09g414250v5